Organism: Lolium perenne
Source: MapMan bin assignment (PLAZA 5.0)

Genes assigned to this bin (2):
- V3.Lp_chr7_0.1G4992
- V3.Lp_chr2_0G4692

MapMan bin: Amino acid metabolism > biosynthesis > shikimate family > shikimate pathway > 3-deoxy-D-arabino-heptulosonate 7-phosphate (DAHP) synthase
Identifier: 4.1.5.1.1
Parent bin: Amino acid metabolism > biosynthesis > shikimate family > shikimate pathway
